Organism: Spirodela polyrhiza
Source: MapMan bin assignment (MapMan store resource 545)

Genes assigned to this bin (3):
- spipo10g0022900
- spipo11g0029100
- spipo1g0094800

MapMan bin: Vesicle trafficking > anterograde trafficking > protein cargo receptor activities > membrane protein cargo receptor (CNIH)
Identifier: 22.1.2.2
Parent bin: Vesicle trafficking > anterograde trafficking > protein cargo receptor activities
